AGORA2 Citrobacter amalonaticus YG6: genome-scale metabolic model of Citrobacter amalonaticus YG6 (version 2.01)
AGORA2 reconstructs the metabolism of human-associated microbes: drafts from KBase/ModelSEED refined with the DEMETER pipeline (Heinken et al. 2023, PMID 36658342).

The model has 1787 reactions, 1474 metabolites and 887 genes. Metabolites by compartment: cytosol 1118, extracellular space 178, periplasm 178.

Subsystems (reactions, genes):
- Transport, periplasmatic: 389, 0
- Glycerophospholipid metabolism: 189, 25
- Exchange/demand reaction: 186, 101
- Fatty acid synthesis: 127, 14
- Nucleotide interconversion: 69, 47
- Arginine and proline metabolism: 34, 39
- Glycolysis/gluconeogenesis: 34, 44
- Cell wall biosynthesis: 34, 21
- Lipopolysaccharide biosynthesis: 30, 22
- Reactions with no subsystem: 30, 18
- Valine, leucine, and isoleucine metabolism: 28, 25
- Pentose phosphate pathway: 28, 33
- Vitamin B12 metabolism: 27, 18
- Citric acid cycle: 24, 27
- Pyruvate metabolism: 24, 37
- Pyrimidine synthesis: 23, 20
- Ubiquinone and other terpenoid-quinone biosynthesis: 22, 16
- Starch and sucrose metabolism: 22, 17
- Glycine, serine, alanine, and threonine metabolism: 22, 24
- Folate metabolism: 21, 17
- Methionine and cysteine metabolism: 20, 18
- Peptide metabolism: 18, 8
- NAD metabolism: 18, 17
- Fructose and mannose metabolism: 18, 25
- Aminosugar metabolism: 15, 14
- Histidine metabolism: 15, 14
- Terpenoid backbone biosynthesis: 15, 9
- Vitamin B6 metabolism: 13, 13
- Pentose and glucuronate interconversions: 13, 14
- Purine synthesis: 13, 13
- Vitamin B2 metabolism: 13, 14
- Propanoate metabolism: 12, 21
- Purine catabolism: 12, 16
- Glyoxylate and dicarboxylate metabolism: 12, 17
- CoA synthesis: 11, 10
- Phenylalanine metabolism: 11, 15
- Benzoate degradation: 10, 13
- Tryptophan metabolism: 10, 12
- Fatty acid oxidation: 10, 10
- Alanine and aspartate metabolism: 10, 12
- Pyrimidine catabolism: 10, 7
- Lysine metabolism: 10, 7
- Galactose metabolism: 10, 14
- Glutamate metabolism: 9, 11
- Thiamine metabolism: 9, 9
- Heme synthesis: 9, 8
- Butanoate metabolism: 8, 10
- Glutathione metabolism: 8, 13
- Urea cycle: 7, 8
- Biotin metabolism: 7, 9
- Sulfur metabolism: 7, 9
- Ascorbate and aldarate metabolism: 5, 3
- Nitrogen metabolism: 5, 2
- Others: 5, 6
- Unassigned: 5, 4
- Nucleotide salvage pathway: 4, 4
- Cholesterol metabolism: 4, 3
- Inositol phosphate metabolism: 4, 2
- Tetrahydrobiopterin metabolism: 3, 2
- Tyrosine metabolism: 3, 5
- ROS detoxification: 3, 6
- Aminobenzoate degradation: 2, 3
- Beta-alanine metabolism: 2, 2
- Biosynthesis of siderophore group nonribosomal peptides: 2, 3
- Nucleotide sugar metabolism: 2, 2
- tRNA Charging: 2, 2
- Drug metabolism: 2, 0
- Carbon fixation pathways in prokaryotes: 1, 2
- Transport, extracellular: 1, 0
- Miscellaneous: 1, 3
- Squalene and cholesterol synthesis: 1, 1
- Oxidative phosphorylation: 1, 3
- Lipoate metabolism: 1, 2
- Selenoamino acid metabolism: 1, 1
- Naphthalene degradation: 1, 3